Organism: Sediminihabitans luteus. Proteins placed by automatic annotation (unreviewed entries).

Sub-pathway: chorismate from D-erythrose 4-phosphate and phosphoenolpyruvate
Step 1 of 7: 3-deoxy-7-phosphoheptulonate synthase (EC 2.5.1.54). Genes: CLV28_2157 (A0A2M9CEP6), CLV28_1547 (A0A2M9CQE1)
  D-erythrose 4-phosphate + phosphoenolpyruvate + H2O = 7-phospho-2-dehydro-3-deoxy-D-arabino-heptonate + phosphate [RHEA:14717]
Step 2 of 7: 3-dehydroquinate synthase (EC 4.2.3.4). Genes: aroB (CLV28_1682, A0A2M9CQR6)
  7-phospho-2-dehydro-3-deoxy-D-arabino-heptonate = 3-dehydroquinate + phosphate [RHEA:21968]
Step 3 of 7: 3-dehydroquinate dehydratase (EC 4.2.1.10). Genes: aroQ (CLV28_1696, A0A2M9CQK1)
  3-dehydroquinate = 3-dehydroshikimate + H2O [RHEA:21096]
Step 5 of 7: shikimate kinase (EC 2.7.1.71). Genes: aroK (CLV28_1681, A0A2M9CQM1)
  shikimate + ATP = 3-phosphoshikimate + ADP + H(+) [RHEA:13121]
Step 6 of 7: 3-phosphoshikimate 1-carboxyvinyltransferase (EC 2.5.1.19). Genes: aroA (CLV28_2510, A0A2M9CDR2)
  3-phosphoshikimate + phosphoenolpyruvate = 5-O-(1-carboxyvinyl)-3-phosphoshikimate + phosphate [RHEA:21256]
Step 7 of 7: chorismate synthase (EC 4.2.3.5). Genes: aroC (CLV28_1680, A0A2M9CQI5)
  5-O-(1-carboxyvinyl)-3-phosphoshikimate = chorismate + phosphate [RHEA:21020]

Pathway: chorismate biosynthesis (metabolic intermediate biosynthesis) in Sediminihabitans luteus.
